A KEGG organism pathway
Organism: Aureibacter tunicatorum (Prokaryotes > Bacteria > Bacteroidota > Aureibacter)
Projected from a reference pathway through KEGG orthologs, so not all of it need apply to this organism.

Reactions
- UDP-N-acetyl-alpha-D-glucosamine => UDP-N-acetyl-3-(1-carboxyvinyl)-D-glucosamine. Phosphoenolpyruvate + UDP-N-acetyl-alpha-D-glucosamine <=> UDP-N-acetyl-3-(1-carboxyvinyl)-D-glucosamine + Orthophosphate (R00660, EC 2.5.1.7). Catalysed by UDP-N-acetylglucosamine 1-carboxyvinyltransferase: murA (AUTU_11870).
- UDP-N-acetyl-3-(1-carboxyvinyl)-D-glucosamine => UDP-N-acetylmuramate. UDP-N-acetylmuramate + NAD+ <=> UDP-N-acetyl-3-(1-carboxyvinyl)-D-glucosamine + NADH + H+ (R03191, EC 1.3.1.98). Catalysed by UDP-N-acetylmuramate dehydrogenase: murB (AUTU_09150), AUTU_34500.
- UDP-N-acetylmuramate => UDP-N-acetylmuramoyl-L-alanine. ATP + UDP-N-acetylmuramate + L-Alanine <=> ADP + Orthophosphate + UDP-N-acetylmuramoyl-L-alanine (R03193, EC 6.3.2.8). Catalysed by UDP-N-acetylmuramate--alanine ligase: AUTU_09840.
- UDP-N-acetylmuramoyl-L-alanine => UDP-N-acetylmuramoyl-L-alanyl-D-glutamate. ATP + UDP-N-acetylmuramoyl-L-alanine + D-Glutamate <=> ADP + Orthophosphate + UDP-N-acetylmuramoyl-L-alanyl-D-glutamate (R02783, EC 6.3.2.9). Catalysed by UDP-N-acetylmuramoylalanine--D-glutamate ligase: murD (AUTU_09810).
- UDP-N-acetylmuramoyl-L-alanyl-gamma-D-glutamyl-L-lysine + D-Alanyl-D-alanine => UDPMurNAc(oyl-L-Ala-D-gamma-Glu-L-Lys-D-Ala-D-Ala). ATP + UDP-N-acetylmuramoyl-L-alanyl-gamma-D-glutamyl-L-lysine + D-Alanyl-D-alanine <=> ADP + Orthophosphate + UDPMurNAc(oyl-L-Ala-D-gamma-Glu-L-Lys-D-Ala-D-Ala) (R04573, EC 6.3.2.10). Catalysed by Alr-MurF fusion protein: mur_alr (AUTU_38040); UDP-N-acetylmuramoyl-tripeptide--D-alanyl-D-alanine ligase: murF_1 (AUTU_23110), murF_2 (AUTU_25500).
- UDPMurNAc(oyl-L-Ala-D-gamma-Glu-L-Lys-D-Ala-D-Ala) + di-trans,poly-cis-Undecaprenyl phosphate => MurAc(oyl-L-Ala-D-gamma-Glu-L-Lys-D-Ala-D-Ala)-diphospho-undecaprenol. UDPMurNAc(oyl-L-Ala-D-gamma-Glu-L-Lys-D-Ala-D-Ala) + di-trans,poly-cis-Undecaprenyl phosphate <=> UMP + MurAc(oyl-L-Ala-D-gamma-Glu-L-Lys-D-Ala-D-Ala)-diphospho-undecaprenol (R05629, EC 2.7.8.13). Catalysed by phospho-N-acetylmuramoyl-pentapeptide-transferase: mraY (AUTU_09800).
- MurAc(oyl-L-Ala-D-gamma-Glu-L-Lys-D-Ala-D-Ala)-diphospho-undecaprenol => Undecaprenyl-diphospho-N-acetylmuramoyl-(N-acetylglucosamine)-L-alanyl-gamma-D-glutamyl-L-lysyl-D-alanyl-D-alanine. MurAc(oyl-L-Ala-D-gamma-Glu-L-Lys-D-Ala-D-Ala)-diphospho-undecaprenol + UDP-N-acetyl-alpha-D-glucosamine <=> Undecaprenyl-diphospho-N-acetylmuramoyl-(N-acetylglucosamine)-L-alanyl-gamma-D-glutamyl-L-lysyl-D-alanyl-D-alanine + UDP (R05662, EC 2.4.1.227). Catalysed by UDP-N-acetylglucosamine--N-acetylmuramyl-(pentapeptide) pyrophosphoryl-undecaprenol N-acetylglucosamine transferase: murG (AUTU_09830).
- UDP-N-acetylmuramoyl-L-alanyl-D-glutamate => UDP-N-acetylmuramoyl-L-alanyl-gamma-D-glutamyl-meso-2,6-diaminopimelate. ATP + UDP-N-acetylmuramoyl-L-alanyl-D-glutamate + meso-2,6-Diaminoheptanedioate <=> ADP + Orthophosphate + UDP-N-acetylmuramoyl-L-alanyl-gamma-D-glutamyl-meso-2,6-diaminopimelate (R02788, EC 6.3.2.13). Catalysed by UDP-N-acetylmuramoyl-L-alanyl-D-glutamate--2,6-diaminopimelate ligase: murE (AUTU_09790).
- UDP-N-acetylmuramoyl-L-alanyl-gamma-D-glutamyl-meso-2,6-diaminopimelate + D-Alanyl-D-alanine => UDP-N-acetylmuramoyl-L-alanyl-D-glutamyl-6-carboxy-L-lysyl-D-alanyl-D-alanine. ATP + UDP-N-acetylmuramoyl-L-alanyl-gamma-D-glutamyl-meso-2,6-diaminopimelate + D-Alanyl-D-alanine <=> ADP + Orthophosphate + UDP-N-acetylmuramoyl-L-alanyl-D-glutamyl-6-carboxy-L-lysyl-D-alanyl-D-alanine (R04617, EC 6.3.2.10). Catalysed by Alr-MurF fusion protein: mur_alr; UDP-N-acetylmuramoyl-tripeptide--D-alanyl-D-alanine ligase: murF_1, murF_2.
- UDP-N-acetylmuramoyl-L-alanyl-D-glutamyl-6-carboxy-L-lysyl-D-alanyl-D-alanine + di-trans,poly-cis-Undecaprenyl phosphate => Undecaprenyl-diphospho-N-acetylmuramoyl-L-alanyl-D-glutamyl-meso-2,6-diaminopimeloyl-D-alanyl-D-alanine. UDP-N-acetylmuramoyl-L-alanyl-D-glutamyl-6-carboxy-L-lysyl-D-alanyl-D-alanine + di-trans,poly-cis-Undecaprenyl phosphate <=> UMP + Undecaprenyl-diphospho-N-acetylmuramoyl-L-alanyl-D-glutamyl-meso-2,6-diaminopimeloyl-D-alanyl-D-alanine (R05630, EC 2.7.8.13). Catalysed by phospho-N-acetylmuramoyl-pentapeptide-transferase: mraY.
- Undecaprenyl-diphospho-N-acetylmuramoyl-L-alanyl-D-glutamyl-meso-2,6-diaminopimeloyl-D-alanyl-D-alanine => Undecaprenyl-diphospho-N-acetylmuramoyl-(N-acetylglucosamine)-L-alanyl-D-glutamyl-meso-2,6-diaminopimeloyl-D-alanyl-D-alanine. Undecaprenyl-diphospho-N-acetylmuramoyl-L-alanyl-D-glutamyl-meso-2,6-diaminopimeloyl-D-alanyl-D-alanine + UDP-N-acetyl-alpha-D-glucosamine <=> Undecaprenyl-diphospho-N-acetylmuramoyl-(N-acetylglucosamine)-L-alanyl-D-glutamyl-meso-2,6-diaminopimeloyl-D-alanyl-D-alanine + UDP (R05032, EC 2.4.1.227). Catalysed by UDP-N-acetylglucosamine--N-acetylmuramyl-(pentapeptide) pyrophosphoryl-undecaprenol N-acetylglucosamine transferase: murG.
- UDP-N-acetyl-3-(1-carboxyvinyl)-D-glucosamine => UDP-N-acetylmuramate. UDP-N-acetylmuramate + NADP+ <=> UDP-N-acetyl-3-(1-carboxyvinyl)-D-glucosamine + NADPH + H+ (R03192, EC 1.3.1.98). Catalysed by UDP-N-acetylmuramate dehydrogenase: murB, AUTU_34500.
- D-Alanine <=> D-Alanyl-D-alanine. ATP + 2 D-Alanine <=> ADP + Orthophosphate + D-Alanyl-D-alanine (R01150, EC 6.3.2.4). Catalysed by D-alanine-D-alanine ligase: ddl (AUTU_22130).
- trans,trans-Farnesyl diphosphate => di-trans,poly-cis-Undecaprenyl diphosphate. trans,trans-Farnesyl diphosphate + 8 Isopentenyl diphosphate <=> di-trans,poly-cis-Undecaprenyl diphosphate + 8 Diphosphate (R06447, EC 2.5.1.31). Catalysed by undecaprenyl diphosphate synthase: uppS (AUTU_05870).
- di-trans,poly-cis-Undecaprenyl diphosphate => di-trans,poly-cis-Undecaprenyl phosphate. di-trans,poly-cis-Undecaprenyl diphosphate + H2O <=> di-trans,poly-cis-Undecaprenyl phosphate + Orthophosphate (R05627, EC 3.6.1.27). Catalysed by undecaprenyl-diphosphatase: uppP (AUTU_18110); undecaprenyl-diphosphatase: AUTU_16780.

Other genes on the map
- mrcA (AUTU_36770): penicillin-binding protein 1A [K05366; EC 2.4.99.28, 3.4.16.4]
- pbpC (AUTU_48270): penicillin-binding protein 1C [K05367; EC 2.4.99.28]
- ftsW (AUTU_09820): cell division protein FtsW [K03588; EC 2.4.99.28]
- rodA (AUTU_09140): rod shape-determining protein RodA [K05837; EC 2.4.99.28]
- AUTU_09130: penicillin-binding protein 2 [K05515; EC 3.4.16.4]
- ftsI (AUTU_09780): penicillin-binding protein [K03587; EC 3.4.16.4]
- AUTU_11820: hypothetical protein [K07259; EC 3.4.16.4, 3.4.21.-]

Name of this pathway: Peptidoglycan biosynthesis - Aureibacter tunicatorum
KEGG pathway atk00550
Class: Metabolism > Glycan biosynthesis and metabolism
